AGORA2 Vibrio furnissii CIP 102972: Tryptophan metabolism
Organism: Vibrio furnissii CIP 102972
18 reactions and 30 genes.

1. 5-Hydroxy-L-Tryptophan Decarboxy-Lyase (5HLTDL), EC 4.1.1.28
   5-hydroxy-L-tryptophan + proton => Carbon dioxide + Serotonin  (cytosol)
   Genes: VFA_RS19380 or ppc
   MetaNetX MNXR95078

2. 5-Hydroxykynurenamine Decarboxy-Lyase (5HXKYNDCL), EC 4.1.1.28
   5-hydroxykynurenine + proton => 5-Hydroxykynurenamine + Carbon dioxide  (cytosol)
   Genes: ppc or VFA_RS19380
   MetaNetX MNXR279

3. Acetyl Coenzyme A C-Acetyltransferase (ACACT1r), EC 2.3.1.9
   2 Acetyl-CoA <=> Acetoacetyl-CoA + Coenzyme A  (cytosol)
   Genes: VFA_RS15685 or (VFA_RS20150 or VFA_RS09865 or fadA or fadI or FIU11_RS16690 or VFA_RS10315) or (VFA_RS20150 or VFA_RS09865 or FIU11_RS22090 or VFA_RS10315)
   Rhea 21039; KEGG R00238; MetaNetX MNXR95194

4. 2-Aminomuconate Reductase (AMCOXO), EC 1.5.1.-
   2-aminomuconate(2-) + Water + proton + Nicotinamide adenine dinucleotide phosphate - reduced => 2-oxoadipate(2-) + Nicotinamide adenine dinucleotide phosphate + Ammonium  (cytosol)
   Genes: FIU11_RS19920
   KEGG R01938; MetaNetX MNXR95807

5. anthranilate synthase (ANS), EC 4.1.3.27
   chorismate + L-glutamine => anthranilate + L-glutamate + proton + Pyruvate  (cytosol)
   Genes: (VFA_RS08405 and VFA_RS08400) or (prpB or VFA_RS06395)
   MetaNetX MNXR32743

6. anthranilate phosphoribosyltransferase (ANPRT), EC 2.4.2.18
   anthranilate + 5-Phospho-alpha-D-ribose 1-diphosphate => Diphosphate + N-(5-Phospho-D-ribosyl)anthranilate  (cytosol)
   Genes: VFA_RS08410 or trpD
   MetaNetX MNXR68365

7. phosphoribosylanthranilate isomerase (PRAI), EC 5.3.1.24
   N-(5-Phospho-D-ribosyl)anthranilate <=> 1-(2-Carboxyphenylamino)-1-deoxy-D-ribulose 5-phosphate  (cytosol)
   Genes: VFA_RS08415
   MetaNetX MNXR4422

8. indole-3-glycerol-phosphate synthase (IGPS), EC 4.1.1.48
   1-(2-Carboxyphenylamino)-1-deoxy-D-ribulose 5-phosphate + proton => C-(3-Indolyl)-glycerol 3-phosphate + Carbon dioxide + Water  (cytosol)
   Genes: VFA_RS08415
   MetaNetX MNXR3091

9. tryptophan synthase (indoleglycerol phosphate) (TRPS1), EC 4.2.1.20
   C-(3-Indolyl)-glycerol 3-phosphate + L-serine => Glyceraldehyde 3-phosphate + Water + L-tryptophan  (cytosol)
   Genes: (VFA_RS08420 and VFA_RS08425) or (VFA_RS02235 or VFA_RS11850)
   MetaNetX MNXR7565

10. (1S,2R)-1-C-(indol-3-yl)glycerol 3-phosphate (TRPS3r), EC 4.2.1.20
   C-(3-Indolyl)-glycerol 3-phosphate <=> Glyceraldehyde 3-phosphate + Indole  (cytosol)
   Genes: (VFA_RS08420 and VFA_RS08425) or (VFA_RS11850 or VFA_RS02235)
   MetaNetX MNXR9546

11. tryptophan synthase (indole) (TRPS2), EC 4.2.1.122, 4.2.1.20
   Indole + L-serine => Water + L-tryptophan  (cytosol)
   Genes: (VFA_RS08420 and VFA_RS08425) or (VFA_RS11850 or VFA_RS02235)

12. L-Tryptophan Decarboxy-Lyase (LTDCL), EC 4.1.1.28
   proton + L-tryptophan => Carbon dioxide + Tryptamine  (cytosol)
   Genes: ppc or VFA_RS19380
   Rhea 30342; KEGG R00685; MetaNetX MNXR101250

13. Tryptophanase (L-tryptophan) irreversible (TRPAS2i)
   Water + L-tryptophan => Indole + Ammonium + Pyruvate  (cytosol)
   Genes: VFA_RS13250

14. anthranilate synthase 2 (ANS2), EC 4.1.3.27
   chorismate + Ammonium => anthranilate + Water + proton + Pyruvate  (cytosol)
   Genes: (VFA_RS08405 and VFA_RS08400) or (prpB or VFA_RS06395)
   MetaNetX MNXR81688

15. 5-(2-Formylethyl)-4,6-dihydroxypicolinate: NADP+ Oxidoreductase (FEDHPNTOR)
   5-(beta-Formylethyl)-4,6-dihydroxypicolinate + Water + Nicotinamide adenine dinucleotide phosphate <=> 5-(beta-Carboxyethyl)-4,6-dihydroxypicolinate + 2 proton + Nicotinamide adenine dinucleotide phosphate - reduced  (cytosol)
   Genes: asd or VFA_RS02990 or FIU11_RS13780 or VFA_RS01480

16. 5-(2-Formylethyl)-4,6-dihydroxypicolinate: NAD+ Oxidoreductase (FEDHPOR)
   5-(beta-Formylethyl)-4,6-dihydroxypicolinate + Water + Nicotinamide adenine dinucleotide <=> 5-(beta-Carboxyethyl)-4,6-dihydroxypicolinate + 2 proton + Nicotinamide adenine dinucleotide - reduced  (cytosol)
   Genes: VFA_RS02990 or asd or FIU11_RS13780 or VFA_RS01480

17. Catalase (HMR_4227), EC 1.11.1.6
   2 3-hydroxyanthranilate + 4 O2 => Cinnavalininate + 2 Hydrogen peroxide + 4 proton + 2 superoxide  (cytosol)
   Genes: FIU11_RS11265 or VFA_RS07395
   KEGG R02670

18. Picolinic Acid Decarboxylase (PCLAD), EC 4.1.1.45
   cis,cis-2-amino-3-(3-oxoprop-1-enyl)but-2-enedioate + proton => 2-aminomuconate 6-semialdehyde(1-) + Carbon dioxide  (cytosol)
   Genes: pckA
   Rhea 16560; KEGG R04323; MetaNetX MNXR102410

Genes: VFA_RS19380, ppc, VFA_RS15685, VFA_RS20150, VFA_RS09865, fadA, fadI, FIU11_RS16690, VFA_RS10315, FIU11_RS22090, FIU11_RS19920, VFA_RS08410, trpD, VFA_RS08405, VFA_RS08400, prpB, VFA_RS06395, asd, VFA_RS02990, FIU11_RS13780, VFA_RS01480, FIU11_RS11265, VFA_RS07395, VFA_RS08415, pckA, VFA_RS13250, VFA_RS08420, VFA_RS08425, VFA_RS02235, VFA_RS11850